A KEGG organism pathway
Organism: Perca fluviatilis (European perch) (Eukaryotes > Animals > Fishes > other Teleostei)
Derived from the reference map by orthology, which does not show that the pathway is active here.
Only part of this genome's gene assignments is listed here.

## Interactions and regulation (reference wiring, genes placed by orthology)
* Key: -> activation, -| inhibition, => induced expression, =| repressed expression, --- binding, -+- dissociation, ..> indirect effect, -/- lost interaction, ... state change.
* vamp2/120563047 [VAMP1]/120570896 [VAMP2] -> the complex of 120549433 [SNAP23] + stx1a/stx4
* vamp4 -> the complex of 120549433 [SNAP23] + stx1a/stx4
* vamp4 -> the complex of stx16 + stx6
* ykt6 -> stx7l
* bet1/bet1l -> the complex of sec22bb/sec22ba + gosr2 + stx5a
* sec22bb/sec22ba -> the complex of bnip1b/bnip1a + use1 + stx18

## Genes
* stx1a (120549903): syntaxin 1A [K04560]
* stx7l (120547153): syntaxin 7 [K08488]
* stx16 (120557950): syntaxin 16 [K08489]
* stx5a (120566947): syntaxin 5 [K08490]
* stx17 (120562894): syntaxin 17 [K08491]
* stx18 (120558114): syntaxin 18 [K08492]
* 120544640: Golgi SNAP receptor complex member 1 [K08495]
* gosr1 (120547692): Golgi SNAP receptor complex member 1 [K08495]
* gosr2 (120574043): Golgi SNAP receptor complex member 2 [K08496]
* bnip1b (120543998): protein transport protein SEC20 [K08497]
* bnip1a (120567071): protein transport protein SEC20 [K08497]
* stx6 (120565731): syntaxin 6 [K08498]
* bet1 (120571456): blocked early in transport 1 [K08504]
* bet1l (120574138): blocked early in transport 1 [K08504]
* use1 (120566059): unconventional SNARE in the endoplasmic reticulum protein 1 [K08507]
* 120549433: synaptosomal-associated protein 23 [K08508]
* snap29 (120560104): synaptosomal-associated protein 29 [K08509]
* 120563047: vesicle-associated membrane protein 1 [K08510]
* si:ch73-234b20.5 (120544908): vesicle-associated membrane protein 8 [K08512]
* vamp8 (120561156): vesicle-associated membrane protein 8 [K08512]
* vamp4 (120565020): vesicle-associated membrane protein 4 [K08513]
* vamp7 (120566391): vesicle-associated membrane protein 7 [K08515]
* ykt6 (120560736): synaptobrevin homolog YKT6 [K08516]
* sec22bb (120565831): vesicle transport protein SEC22 [K08517]
* sec22ba (120568605): vesicle transport protein SEC22 [K08517]
* stx4 (120551681): syntaxin 4 [K13502]
* vamp2 (120544069): vesicle-associated membrane protein 2 [K13504]
* 120570896: vesicle-associated membrane protein 2 [K13504]

This pathway is SNARE interactions in vesicular transport - Perca fluviatilis (European perch).
KEGG pathway pflt04130
Class: Genetic Information Processing > Folding, sorting and degradation
